A KEGG organism pathway
Organism: Pseudomonas bijieensis (Prokaryotes > Bacteria > other Gammaproteobacteria > Pseudomonas)
Genes are placed on KEGG's reference pathway by orthology. The organism may not use every step.

Interactions and regulation (reference wiring, genes placed by orthology)
GN234_01510 [oprD]/GN234_02920 [oprD]/GN234_24710 [oprD] activates beta-Lactam antibiotics.
beta-Lactam antibiotics inhibits GN234_16015 [mrcA], mrdA, GN234_23825 [ftsI] and the complex of emhB group (emhB, GN234_00575 [acrB], GN234_01305 [acrB], GN234_25145 [acrB], GN234_28650 [acrB]) + GN234_00580 [acrA] group (GN234_00580 [acrA], GN234_01300 [acrA], GN234_11495 [acrA], GN234_25150 [acrA], GN234_28645 [acrA]) + adeC group (adeC, GN234_03850 [tolC], GN234_15495 [tolC], GN234_02225 [oprM], GN234_23930 [oprM], GN234_28350 [oprM], GN234_28655 [oprM]).
beta-Lactam antibiotics indirectly activates GN234_12195 [ampG].
GN234_12195 [ampG] indirectly activates nagZ.
GN234_07695 [ampC] inhibits beta-Lactam antibiotics.

Genes
GN234_01510: OprD family porin [K18093; EC 3.4.21.-]
GN234_02920: OprD family porin [K18093; EC 3.4.21.-]
GN234_24710: OprD family porin [K18093; EC 3.4.21.-]
GN234_12195: AmpG family muropeptide MFS transporter [K08218]
nagZ (GN234_08760): beta-N-acetylhexosaminidase [K01207; EC 3.2.1.52]
GN234_07695: beta-lactamase [K01467; EC 3.5.2.6]
GN234_00580: efflux RND transporter periplasmic adaptor subunit [K03585]
GN234_01300: efflux RND transporter periplasmic adaptor subunit [K03585]
GN234_11495: efflux RND transporter periplasmic adaptor subunit [K03585]
GN234_25150: efflux RND transporter periplasmic adaptor subunit [K03585]
GN234_28645: efflux RND transporter periplasmic adaptor subunit [K03585]
GN234_00575: multidrug efflux RND transporter permease subunit [K18138]
GN234_01305: efflux RND transporter permease subunit [K18138]
emhB (GN234_11500): efflux RND transporter permease subunit EmhB [K18138]
GN234_25145: multidrug efflux RND transporter permease subunit [K18138]
GN234_28650: efflux RND transporter permease subunit [K18138]
GN234_02225: efflux transporter outer membrane subunit [K18139]
adeC (GN234_11505): AdeC/AdeK/OprM family multidrug efflux complex outer membrane factor [K18139]
GN234_23930: efflux transporter outer membrane subunit [K18139]
GN234_28350: efflux transporter outer membrane subunit [K18139]
GN234_28655: efflux transporter outer membrane subunit [K18139]
GN234_03850: TolC family protein [K12340]
GN234_15495: TolC family outer membrane protein [K12340]
GN234_16015: penicillin-binding protein 1A [K05366; EC 2.4.99.28, 3.4.16.4]
mrdA (GN234_22065): penicillin-binding protein 2 [K05515; EC 3.4.16.4]
GN234_23825: penicillin-binding protein 2 [K03587; EC 3.4.16.4]

This pathway is beta-Lactam resistance - Pseudomonas bijieensis.
KEGG pathway pbz01501
Class: Human Diseases > Drug resistance: antimicrobial

The beta-lactam antibiotics are the most widely used group of antibiotics, which exert their effect by interfering with the structural crosslinking of peptidoglycans in bacterial cell walls. Over the past decades, a rapid increase in the number of beta-lactam-resistant clinical isolates is observed. Bacterial resistance to beta-lactam antibiotics can be achieved by any of the following strategies: producing inactivating enzymes called beta-lactamases, altering the beta-lactam targets of penicillin-binding proteins (PBPs), reducing transport of beta-lactams into the periplasmic space via changes in porins, and using the mechanisms for exclusion of beta-lactams by way of efflux pumps. Resistance may result from intrinsic properties of organisms, through gene mutations, and through plasmid- and transposon-specified genes.
